A KEGG organism pathway
Organism: Acidithiobacillus sp. YTS05 (Prokaryotes > Bacteria > other Pseudomonadota > Acidithiobacillus)
Derived from the reference map by orthology, which does not show that the pathway is active here.

Reaction sequence 1:
Step 1: Phosphoenolpyruvate + D-Erythrose 4-phosphate => 2-Dehydro-3-deoxy-D-arabino-heptonate 7-phosphate. Phosphoenolpyruvate + D-Erythrose 4-phosphate + H2O <=> 2-Dehydro-3-deoxy-D-arabino-heptonate 7-phosphate + Orthophosphate (R01826, EC 2.5.1.54). Catalysed by 3-deoxy-7-phosphoheptulonate synthase: aroF (MQE22_08315), MQE22_09810.
Step 2: 2-Dehydro-3-deoxy-D-arabino-heptonate 7-phosphate => 3-Dehydroquinate. 2-Dehydro-3-deoxy-D-arabino-heptonate 7-phosphate <=> 3-Dehydroquinate + Orthophosphate (R03083, EC 4.2.3.4). Catalysed by 3-dehydroquinate synthase: aroB (MQE22_03795).
Step 3: 3-Dehydroquinate <=> 3-Dehydroshikimate. 3-Dehydroquinate <=> 3-Dehydroshikimate + H2O (R03084, EC 4.2.1.10). Catalysed by 3-dehydroquinate dehydratase II: aroQ (MQE22_12465).
Step 4: 3-Dehydroshikimate <=> Shikimate. Shikimate + NADP+ <=> 3-Dehydroshikimate + NADPH + H+ (R02413, EC 1.1.1.25). Catalysed by shikimate dehydrogenase: aroE (MQE22_12365).
Step 5: Shikimate => Shikimate 3-phosphate. ATP + Shikimate <=> ADP + Shikimate 3-phosphate (R02412, EC 2.7.1.71). Catalysed by shikimate kinase: MQE22_03800.
Step 6: Shikimate 3-phosphate <=> 5-O-(1-Carboxyvinyl)-3-phosphoshikimate. Phosphoenolpyruvate + Shikimate 3-phosphate <=> Orthophosphate + 5-O-(1-Carboxyvinyl)-3-phosphoshikimate (R03460, EC 2.5.1.19). Catalysed by 3-phosphoshikimate 1-carboxyvinyltransferase: aroA (MQE22_08305).
Step 7: 5-O-(1-Carboxyvinyl)-3-phosphoshikimate => Chorismate. 5-O-(1-Carboxyvinyl)-3-phosphoshikimate <=> Chorismate + Orthophosphate (R01714, EC 4.2.3.5). Catalysed by chorismate synthase: aroC (MQE22_05955).

Reaction sequence 2:
Step 1: Chorismate => Anthranilate. Chorismate + Ammonia <=> Anthranilate + Pyruvate + H2O (R00985, EC 4.1.3.27). Catalysed by anthranilate synthase component I: trpE (MQE22_00710); anthranilate synthase component II: pabA (MQE22_00715). Alternatively: Chorismate + L-Glutamine <=> Anthranilate + Pyruvate + L-Glutamate (R00986, EC 4.1.3.27). Catalysed by anthranilate synthase component I: trpE; anthranilate synthase component II: pabA.
Step 2: Anthranilate <=> N-(5-Phospho-D-ribosyl)anthranilate. N-(5-Phospho-D-ribosyl)anthranilate + Diphosphate <=> Anthranilate + 5-Phospho-alpha-D-ribose 1-diphosphate (R01073, EC 2.4.2.18). Catalysed by anthranilate phosphoribosyltransferase: trpD (MQE22_00720).
Step 3: N-(5-Phospho-D-ribosyl)anthranilate <=> 1-(2-Carboxyphenylamino)-1-deoxy-D-ribulose 5-phosphate (R03509, EC 5.3.1.24). Catalysed by phosphoribosylanthranilate isomerase: MQE22_07715.
Step 4: 1-(2-Carboxyphenylamino)-1-deoxy-D-ribulose 5-phosphate <=> Indoleglycerol phosphate. 1-(2-Carboxyphenylamino)-1-deoxy-D-ribulose 5-phosphate <=> Indoleglycerol phosphate + CO2 + H2O (R03508, EC 4.1.1.48). Catalysed by indole-3-glycerol phosphate synthase: trpC (MQE22_00725).
Step 5: Indoleglycerol phosphate <=> L-Tryptophan. L-Serine + Indoleglycerol phosphate <=> L-Tryptophan + D-Glyceraldehyde 3-phosphate + H2O (R02722, EC 4.2.1.20). Catalysed by tryptophan synthase alpha chain: trpA (MQE22_07705); tryptophan synthase beta chain: trpB (MQE22_07710).

Further reactions:
* Chorismate <=> Prephenate (R01715, EC 5.4.99.5). Catalysed by chorismate mutase / prephenate dehydratase: pheA (MQE22_08325).
* Prephenate => Phenylpyruvate. Prephenate <=> Phenylpyruvate + H2O + CO2 (R01373, EC 4.2.1.51). Catalysed by chorismate mutase / prephenate dehydratase: pheA.
* Phenylpyruvate <=> L-Phenylalanine. L-Phenylalanine + 2-Oxoglutarate <=> Phenylpyruvate + L-Glutamate (R00694, EC 2.6.1.1, 2.6.1.9). Catalysed by aspartate aminotransferase: MQE22_06375; histidinol-phosphate aminotransferase: hisC (MQE22_02230), hisC (MQE22_08320).
* 3-(4-Hydroxyphenyl)pyruvate <=> L-Tyrosine. L-Tyrosine + 2-Oxoglutarate <=> 3-(4-Hydroxyphenyl)pyruvate + L-Glutamate (R00734, EC 2.6.1.1, 2.6.1.9). Catalysed by aspartate aminotransferase: MQE22_06375; histidinol-phosphate aminotransferase: hisC.
* L-Arogenate => L-Phenylalanine. L-Arogenate <=> L-Phenylalanine + H2O + CO2 (R00691, EC 4.2.1.51). Catalysed by chorismate mutase / prephenate dehydratase: pheA.
* Indoleglycerol phosphate <=> Indole. Indoleglycerol phosphate <=> Indole + D-Glyceraldehyde 3-phosphate (R02340, EC 4.2.1.20). Catalysed by tryptophan synthase alpha chain: trpA; tryptophan synthase beta chain: trpB.
* Indole => L-Tryptophan. L-Serine + Indole <=> L-Tryptophan + H2O (R00674, EC 4.2.1.20). Catalysed by tryptophan synthase alpha chain: trpA; tryptophan synthase beta chain: trpB.
* D-Fructose 1,6-bisphosphate => 6-Deoxy-5-ketofructose 1-phosphate. Methylglyoxal + D-Fructose 1,6-bisphosphate <=> D-Glyceraldehyde 3-phosphate + 6-Deoxy-5-ketofructose 1-phosphate (R10049, EC 2.2.1.11). Catalysed by fructose-bisphosphate aldolase / 6-deoxy-5-ketofructose 1-phosphate synthase: MQE22_05275.
* D-Fructose 1-phosphate => 6-Deoxy-5-ketofructose 1-phosphate. Methylglyoxal + D-Fructose 1-phosphate <=> D-Glyceraldehyde + 6-Deoxy-5-ketofructose 1-phosphate (R10050, EC 2.2.1.11). Catalysed by fructose-bisphosphate aldolase / 6-deoxy-5-ketofructose 1-phosphate synthase: MQE22_05275.

This pathway is Phenylalanine, tyrosine and tryptophan biosynthesis - Acidithiobacillus sp. YTS05.
KEGG pathway aciy00400
Class: Metabolism > Amino acid metabolism

Modules complete in this genome:
* Shikimate pathway, phosphoenolpyruvate + erythrose-4P => chorismate (M00022)
* Tryptophan biosynthesis, chorismate => tryptophan (M00023)
